Exchange and demand reactions in Clostridium tetanomorphum DSM 665
Subsystem of EMBL GEMs Clostridium tetanomorphum DSM 665, a genome-scale metabolic model of Clostridium tetanomorphum DSM 665. It holds 146 reactions.

Boundary reactions, extracellular space, both ways: D-Glucose; H2O; H+; 2 Hydroxymethyl phenol; 2-Phosphoglycolate; L-Leucine; 3'-AMP; 3'-cmp; 3'-GMP; 3 Hydroxyphenylacetic acid; 3-Methylbutanoic acid; 3-Oxoadipate; 3'-UMP; 4-Aminobenzoate; L-Alanine; Chloride; L-alanine-D-glutamate-meso-2,6-diaminoheptanedioate-D-alanine; 5-Dehydro-D-gluconate; L-Arabinose; 4-Aminobutanoate; Acetoacetate; Acetaldehyde; N-Acetyl-D-glucosamine; Acetate; Phosphate; Riboflavin; Ammonium; Adenine; Agmatine; 2-Oxoglutarate; L-Malate; D-Alanyl-D-alanine; D-Alanine; Glycine; L-Serine; L-Threonine; L-Arginine; D-Allose; Allantoin; Cys-Gly; Maltose; Maltotriose; N-Acetyl-D-glucosamine(anhydrous)N-Acetylmuramic acid; D Arabinose; Fe3+; Arbutin; L-Lysine; Ornithine; L-Aspartate; Potassium; L-Proline; Cellobiose; Methanol; Butyrate (n-C4:0); Benzoate; Calcium; 1,5-Diaminopentane; Citrate; Magnesium; Mn2+; Co2+; Zinc; Succinate; Formate; CO2; Cu2+; O2; L-Glutamate; D-Lactate; Deoxyribose; D-Serine; Ethanolamine; Ethanol; H2; Fe2+; Fumarate; Sn-Glycero-3-phosphoethanolamine; D-Galactose; Galactitol; D-Glucosamine; Reduced glutathione; D-Gluconate; D Gluconate; D-Glucuronate; D-Glyceraldehyde; Glycine betaine; Glycerol; Guanine; Hydrogen sulfide; Protoheme; 4-Hydroxyphenylacetate; Hydroquinone; Hypoxanthine; Isobutyrate; L-Idonate; L-Isoleucine; Myo-Inositol; L-Lactate; Two linked disacharide pentapeptide murein units (uncrosslinked, middle of chain); Two disacharide linked murein units, pentapeptide crosslinked tetrapeptide (A2pm->D-ala) (middle of chain); Two disacharide linked murein units, pentapeptide corsslinked tripeptide (A2pm->A2pm) (middle of chain); Three linked disacharide pentapeptide murein units (uncrosslinked, middle of chain); Three disacharide linked murein units (pentapeptide crosslinked tetrapeptide (A2pm->D-ala) tetrapeptide corsslinked tetrapeptide (A2pm->D-ala)) (middle of chain); Two disacharide linked murein units, tetrapeptide corsslinked tetrapeptide (A2pm->D-ala) (middle of chain); Three disacharide linked murein units (tetrapeptide crosslinked tetrapeptide (A2pm->D-ala) & tetrapeptide corsslinked tetrapeptide (A2pm->D-ala)) (middle of chain); Two linked disacharide pentapeptide and tetrapeptide murein units (uncrosslinked, middle of chain); Two linked disacharide tetrapeptide murein units (uncrosslinked, middle of chain); Two linked disacharide tetrapeptide and tripeptide murein units (uncrosslinked, middle of chain); Two linked disacharide pentapeptide and tripeptide murein units (uncrosslinked, middle of chain); L-Methionine; L methionine R oxide; Undecaprenyl-diphospho-N-acetylmuramoyl-(N-acetylglucosamine)-L-ala-D-glu-meso-2,6-diaminopimeloyl-D-ala-D-ala; Undecaprenyl diphosphate; Methanesulfonate; Nitrite; Nitrate; Nitric oxide; Undecaprenyl diphosphate galactose-rhamnose-mannose-abequose-acetyl; Propionate (n-C3:0); L-Prolinylglycine; Putrescine; Pullulan (n=1200 repeat units, alpha-1,4 and alph-1,6 bounds); Pyridoxine; Pyruvate; Sulfate; Urate; L-Tryptophan; L-Valine; Spermidine; Urea; D-Ribose; Salmochelin-S4-Fe-III; Salmochelin-S4; Salicin; D-Sorbitol; Sulfur; Toluene; Undecaprenyl phosphate; Uracil; Xanthine; D-Xylose.

Boundary reactions, cytosol, leaves the system: 4-Hydroxy-benzyl alcohol; 5'-deoxyribose; Lipoate (protein bound); (2R,4S)-2-methyl-2,3,3,4-tetrahydroxytetrahydrofuran; Siroheme.